Amino acid metabolism > biosynthesis > aspartate family > aspartate-derived amino acids > lysine > diaminopimelate epimerase
Digitaria exilis, MapMan bin assignment (PLAZA 5.0)

Identifier: 4.1.2.2.3.4
Parent bin: Amino acid metabolism > biosynthesis > aspartate family > aspartate-derived amino acids > lysine

Genes assigned to this bin (4):
Dexi3A01G0032760, Dexi3B01G0034270, DexiUA01G0022870, DexiUA01G0022880
